AGORA2 Staphylococcus xylosus DMB3 Bh1: Propanoate metabolism
Organism: Staphylococcus xylosus DMB3 Bh1
10 reactions and 13 genes.

1. 2-Hydroxybutyrate:NAD+ Oxidoreductase, EC 1.1.1.27
   2-Hydroxybutyrate + NAD+ <=> 2-Oxobutanoate + H+ + NADH  (cytosol)
   Genes: g.245259.CDS.237 or g.245259.CDS.1873

2. 2-Oxobutanoate formate lyase, EC 2.3.1.54
   2-Oxobutanoate + CoA => Formate + Propanoyl-CoA  (cytosol)
   Genes: g.245259.CDS.304

3. Phosphate acetyltransferase, EC 2.3.1.8
   phosphate + Propanoyl-CoA => CoA + Propanoyl phosphate  (cytosol)
   Genes: g.245259.CDS.2399 or g.245259.CDS.1684

4. Propionate kinase, EC 2.7.2.1
   ADP + Propanoyl phosphate <=> ATP + Propionate  (cytosol)
   Genes: g.245259.CDS.1137

5. Acetate Coenzyme A Ligase (ADP-Forming), EC 6.2.1.13
   ATP + CoA + Propionate => ADP + phosphate + Propanoyl-CoA  (cytosol)
   Genes: unknown gene and g.245259.CDS.1016

6. S 2 Methyl 3 oxopropanoyl CoA pyruvate carboxyltransferase
   (S)-methylmalonyl-CoA(5-) + Pyruvate <=> Oxaloacetate + Propanoyl-CoA  (cytosol)
   Genes: g.245259.CDS.1669

7. Malonyl CoA pyruvate carboxytransferase
   Malonyl-CoA + Pyruvate <=> Acetyl-CoA + Oxaloacetate  (cytosol)
   Genes: g.245259.CDS.1669

8. Acetoacetyl Coenzyme A:Acetate Coa-Transferase, EC 6.2.1.16
   Acetoacetate + ATP + CoA => Acetoacetyl-CoA + AMP + Diphosphate  (cytosol)
   Genes: unknown gene and (g.245259.CDS.2189 or g.245259.CDS.2427)

9. (S)-Methylmalonyl-CoA hydrolase
   H2O + (S)-methylmalonyl-CoA(5-) <=> Methylmalonate + CoA + H+  (cytosol)
   Genes: g.245259.CDS.2122 or g.245259.CDS.804

10. 3-Oxopropanoate:NADP+ oxidoreductase (decarboxylating, CoA-acetylating)
   CoA + 3-oxopropanoate + NADP+ <=> H+ + Malonyl-CoA + NADPH  (cytosol)
   Genes: g.245259.CDS.1090